AGORA2 Lactobacillus agilis UMNLA4: Fatty acid synthesis
Organism: Lactobacillus agilis UMNLA4
90 reactions and 7 genes.
Reactions are grouped by the subsystem they have in other AGORA2 strains.

1. 2-methylpropionyl-ACPmalonyl-[acyl-carrier-protein] C-acyltransferase (decarboxylating) (3OAS2M3), EC 2.3.1.41
   2-methylpropionyl-ACP,isobutyryl-ACP + H+ + Malonyl-[acyl-carrier protein] -> 4-methyl-3-oxo-pentanoyl-ACP + acyl carrier protein + CO2  (cytoplasm)
   Genes: (AYP72_RS08265 or AYP72_RS08550) and AYP72_RS08285

2. 4-methyl-3-oxo-pentanoyl-ACPNADP+ oxidoreductase (3OAR4M5), EC 1.1.1.100
   4-methyl-3-oxo-pentanoyl-ACP + H+ + NADPH <-> 4-methyl-3-hydroxy-pentanoyl-ACP + NADP+  (cytoplasm)
   Genes: AYP72_RS08280 or AYP72_RS02045 or AYP72_RS08375

3. 3-methylbutanoyl-ACPmalonyl-[acyl-carrier-protein] C-acyltransferase (decarboxylating) (3OAS3M4), EC 2.3.1.41
   3-methylbutanoyl-ACP,isovaleryl-ACP + H+ + Malonyl-[acyl-carrier protein] -> 5-methyl-3-oxo-hexanoyl-ACP + acyl carrier protein + CO2  (cytoplasm)
   Genes: AYP72_RS08285 and (AYP72_RS08265 or AYP72_RS08550)

4. 5-methyl-3-oxo-hexanoyl-ACPNADP+ oxidoreductase (3OAR5M6), EC 1.1.1.100
   5-methyl-3-oxo-hexanoyl-ACP + H+ + NADPH <-> 5-methyl-3-hydroxy-hexanoyl-ACP + NADP+  (cytoplasm)
   Genes: AYP72_RS02045 or AYP72_RS08375 or AYP72_RS08280

5. 5-methyl-3-hydroxy-hexanoyl-ACP hydro-lyase (3HAD5M6), EC 4.2.1.59
   5-methyl-3-hydroxy-hexanoyl-ACP -> 5-methyl-trans-hex-2-enoyl-ACP + H2O  (cytoplasm)

6. 5-methyl-trans-hex-2-enoyl-ACPNAD+ oxidoreductase (A-specific) (EAR5M6x), EC 1.3.1.9
   5-methyl-trans-hex-2-enoyl-ACP + H+ + NADH -> 5-methyl-hexanoyl-ACP + NAD+  (cytoplasm)
   Genes: AYP72_RS08315

7. 5-methyl-hexanoyl-ACPmalonyl-[acyl-carrier-protein] C-acyltransferase (decarboxylating) (3OAS5M6), EC 2.3.1.41
   5-methyl-hexanoyl-ACP + H+ + Malonyl-[acyl-carrier protein] -> 7-methyl-3-oxo-octanoyl-ACP + acyl carrier protein + CO2  (cytoplasm)
   Genes: AYP72_RS08285 and (AYP72_RS08265 or AYP72_RS08550)

8. 7-methyl-3-oxo-octanoyl-ACPNADP+ oxidoreductase (3OAR7M8), EC 1.1.1.100
   7-methyl-3-oxo-octanoyl-ACP + H+ + NADPH <-> 7-methyl-3-hydroxy-octanoyl-ACP + NADP+  (cytoplasm)
   Genes: AYP72_RS08280 or AYP72_RS08375 or AYP72_RS02045

9. 7-methyl-3-hydroxy-octanoyl-ACP hydro-lyase (3HAD7M8), EC 4.2.1.59
   7-methyl-3-hydroxy-octanoyl-ACP -> 7-methyl-trans-oct-2-enoyl-ACP + H2O  (cytoplasm)

10. 7-methyl-trans-oct-2-enoyl-ACPNAD+ oxidoreductase (A-specific) (EAR7M8x), EC 1.3.1.9
   7-methyl-trans-oct-2-enoyl-ACP + H+ + NADH -> 7-methyl-octanoyl-ACP + NAD+  (cytoplasm)
   Genes: AYP72_RS08315

11. 7-methyl-octanoyl-ACPmalonyl-[acyl-carrier-protein] C-acyltransferase (decarboxylating) (3OAS7M8), EC 2.3.1.41
   7-methyl-octanoyl-ACP + H+ + Malonyl-[acyl-carrier protein] -> 9-methyl-3-oxo-decanoyl-ACP + acyl carrier protein + CO2  (cytoplasm)
   Genes: (AYP72_RS08265 or AYP72_RS08550) and AYP72_RS08285

12. 9-methyl-3-oxo-decanoyl-ACPNADP+ oxidoreductase (3OAR9M10), EC 1.1.1.100
   9-methyl-3-oxo-decanoyl-ACP + H+ + NADPH <-> 9-methyl-3-hydroxy-decanoyl-ACP + NADP+  (cytoplasm)
   Genes: AYP72_RS02045 or AYP72_RS08375 or AYP72_RS08280

13. 9-methyl-3-hydroxy-decanoyl-ACP hydro-lyase (3HAD9M10), EC 4.2.1.59
   9-methyl-3-hydroxy-decanoyl-ACP -> 9-methyl-trans-dec-2-enoyl-ACP + H2O  (cytoplasm)

14. 9-methyl-trans-dec-2-enoyl-ACPNAD+ oxidoreductase (A-specific) (EAR9M10x), EC 1.3.1.9
   9-methyl-trans-dec-2-enoyl-ACP + H+ + NADH -> 9-methyl-decanoyl-ACP + NAD+  (cytoplasm)
   Genes: AYP72_RS08315

15. 9-methyl-decanoyl-ACPmalonyl-[acyl-carrier-protein] C-acyltransferase (decarboxylating) (3OAS9M10), EC 2.3.1.41
   9-methyl-decanoyl-ACP + H+ + Malonyl-[acyl-carrier protein] -> 11-methyl-3-oxo-dodecanoyl-ACP + acyl carrier protein + CO2  (cytoplasm)
   Genes: AYP72_RS08285 and (AYP72_RS08265 or AYP72_RS08550)

16. 11-methyl-3-oxo-dodecanoyl-ACPNADP+ oxidoreductase (3OAR11M12), EC 1.1.1.100
   11-methyl-3-oxo-dodecanoyl-ACP + H+ + NADPH <-> 11-methyl-3-hydroxy-dodecanoyl-ACP + NADP+  (cytoplasm)
   Genes: AYP72_RS08280 or AYP72_RS02045 or AYP72_RS08375

17. 11-methyl-3-hydroxy-dodecanoyl-ACP hydro-lyase (3HAD11M12), EC 4.2.1.59
   11-methyl-3-hydroxy-dodecanoyl-ACP -> 11-methyl-trans-dodec-2-enoyl-ACP + H2O  (cytoplasm)

18. 11-methyl-trans-dodec-2-enoyl-ACPNAD+ oxidoreductase (A-specific) (EAR11M12x), EC 1.3.1.9
   11-methyl-trans-dodec-2-enoyl-ACP + H+ + NADH -> 11-methyl-dodecanoyl-ACP + NAD+  (cytoplasm)
   Genes: AYP72_RS08315

19. 11-methyl-dodecanoyl-ACPmalonyl-[acyl-carrier-protein] C-acyltransferase (decarboxylating) (3OAS11M12), EC 2.3.1.41
   11-methyl-dodecanoyl-ACP + H+ + Malonyl-[acyl-carrier protein] -> 13-methyl-3-oxo-tetra-decanoyl-ACP + acyl carrier protein + CO2  (cytoplasm)
   Genes: AYP72_RS08285 and (AYP72_RS08550 or AYP72_RS08265)

20. 13-methyl-3-oxo-tetra-decanoyl-ACPNADP+ oxidoreductase (3OAR13M14), EC 1.1.1.100
   13-methyl-3-oxo-tetra-decanoyl-ACP + H+ + NADPH <-> 13-methyl-3-hydroxy-tetra-decanoyl-ACP + NADP+  (cytoplasm)
   Genes: AYP72_RS02045 or AYP72_RS08375 or AYP72_RS08280

21. 13-methyl-3-hydroxy-tetra-decanoyl-ACP hydro-lyase (3HAD13M14), EC 4.2.1.59
   13-methyl-3-hydroxy-tetra-decanoyl-ACP -> 13-methyl-trans-tetra-dec-2-enoyl-ACP + H2O  (cytoplasm)

22. 13-methyl-trans-tetra-dec-2-enoyl-ACPNAD+ oxidoreductase (A-specific) (EAR13M14x), EC 1.3.1.9
   13-methyl-trans-tetra-dec-2-enoyl-ACP + H+ + NADH -> 13-methyl-tetra-decanoyl-ACP + NAD+  (cytoplasm)
   Genes: AYP72_RS08315

23. 13-methyl-tetra-decanoyl-ACPmalonyl-[acyl-carrier-protein] C-acyltransferase (decarboxylating) (3OAS13M14), EC 2.3.1.41
   13-methyl-tetra-decanoyl-ACP + H+ + Malonyl-[acyl-carrier protein] -> 15-methyl-3-oxo-hexa-decanoyl-ACP + acyl carrier protein + CO2  (cytoplasm)
   Genes: AYP72_RS08285 and (AYP72_RS08550 or AYP72_RS08265)

24. 15-methyl-3-oxo-hexa-decanoyl-ACPNADP+ oxidoreductase (3OAR15M16), EC 1.1.1.100
   15-methyl-3-oxo-hexa-decanoyl-ACP + H+ + NADPH <-> 15-methyl-3-hydroxy-hexa-decanoyl-ACP + NADP+  (cytoplasm)
   Genes: AYP72_RS08375 or AYP72_RS02045 or AYP72_RS08280

25. 15-methyl-3-hydroxy-hexa-decanoyl-ACP hydro-lyase (3HAD15M16), EC 4.2.1.59
   15-methyl-3-hydroxy-hexa-decanoyl-ACP -> 15-methyl-trans-hexa-dec-2-enoyl-ACP + H2O  (cytoplasm)

26. 15-methyl-trans-hexa-dec-2-enoyl-ACPNAD+ oxidoreductase (A-specific) (EAR15M16x), EC 1.3.1.9
   15-methyl-trans-hexa-dec-2-enoyl-ACP + H+ + NADH -> 15-methyl-hexa-decanoyl-ACP + NAD+  (cytoplasm)
   Genes: AYP72_RS08315

27. 4-methyl-3-oxo-hexanoyl-ACPmalonyl-[acyl-carrier-protein] C-acyltransferase (decarboxylating) (3OAS4M3O6), EC 2.3.1.41
   2-methylbutanoyl-ACP,2-methylbutyryl-ACP + H+ + Malonyl-[acyl-carrier protein] -> 4-methyl-3-oxo-hexanoyl-ACP + acyl carrier protein + CO2  (cytoplasm)
   Genes: AYP72_RS08285 and (AYP72_RS08550 or AYP72_RS08265)

28. 4-methyl-3-oxo-hexanoyl-ACPNADP+ oxidoreductase (3OAR4M6), EC 1.1.1.100
   4-methyl-3-oxo-hexanoyl-ACP + H+ + NADPH <-> 4-methyl-3-hydroxy-hexanoyl-ACP + NADP+  (cytoplasm)
   Genes: AYP72_RS08280 or AYP72_RS02045 or AYP72_RS08375

29. 4-methyl-3-hydroxy-hexanoyl-ACP hydro-lyase (3HAD4M6), EC 4.2.1.59
   4-methyl-3-hydroxy-hexanoyl-ACP -> 4-methyl-trans-hex-2-enoyl-ACP + H2O  (cytoplasm)

30. 4-methyl-trans-hex-2-enoyl-ACPNAD+ oxidoreductase (A-specific) (EAR4M6x), EC 1.3.1.9
   4-methyl-trans-hex-2-enoyl-ACP + H+ + NADH -> 4-methyl-hexanoyl-ACP + NAD+  (cytoplasm)
   Genes: AYP72_RS08315

31. 4-methyl-hexanoyl-ACPmalonyl-[acyl-carrier-protein] C-acyltransferase (decarboxylating) (3OAS4M6), EC 2.3.1.41
   4-methyl-hexanoyl-ACP + H+ + Malonyl-[acyl-carrier protein] -> 6-methyl-3-oxo-octanoyl-ACP + acyl carrier protein + CO2  (cytoplasm)
   Genes: AYP72_RS08285 and (AYP72_RS08265 or AYP72_RS08550)

32. 6-methyl-3-oxo-octanoyl-ACPNADP+ oxidoreductase (3OAR6M8), EC 1.1.1.100
   6-methyl-3-oxo-octanoyl-ACP + H+ + NADPH <-> 6-methyl-3-hydroxy-octanoyl-ACP + NADP+  (cytoplasm)
   Genes: AYP72_RS08280 or AYP72_RS08375 or AYP72_RS02045

33. 6-methyl-3-hydroxy-octanoyl-ACP hydro-lyase (3HAD6M8), EC 4.2.1.59
   6-methyl-3-hydroxy-octanoyl-ACP -> 6-methyl-trans-oct-2-enoyl-ACP + H2O  (cytoplasm)

34. 6-methyl-trans-oct-2-enoyl-ACPNAD+ oxidoreductase (A-specific) (EAR6M8x), EC 1.3.1.9
   6-methyl-trans-oct-2-enoyl-ACP + H+ + NADH -> 6-methyl-octanoyl-ACP + NAD+  (cytoplasm)
   Genes: AYP72_RS08315

35. 6-methyl-octanoyl-ACPmalonyl-[acyl-carrier-protein] C-acyltransferase (decarboxylating) (3OAS6M8), EC 2.3.1.41
   6-methyl-octanoyl-ACP + H+ + Malonyl-[acyl-carrier protein] -> 8-methyl-3-oxo-decanoyl-ACP + acyl carrier protein + CO2  (cytoplasm)
   Genes: (AYP72_RS08265 or AYP72_RS08550) and AYP72_RS08285

36. 8-methyl-3-oxo-decanoyl-ACPNADP+ oxidoreductase (3OAR8M10), EC 1.1.1.100
   8-methyl-3-oxo-decanoyl-ACP + H+ + NADPH <-> 8-methyl-3-hydroxy-decanoyl-ACP + NADP+  (cytoplasm)
   Genes: AYP72_RS02045 or AYP72_RS08375 or AYP72_RS08280

37. 8-methyl-3-hydroxy-decanoyl-ACP hydro-lyase (3HAD8M10), EC 4.2.1.59
   8-methyl-3-hydroxy-decanoyl-ACP -> 8-methyl-trans-dec-2-enoyl-ACP + H2O  (cytoplasm)

38. 8-methyl-trans-dec-2-enoyl-ACPNAD+ oxidoreductase (A-specific) (EAR8M10x), EC 1.3.1.9
   8-methyl-trans-dec-2-enoyl-ACP + H+ + NADH -> 8-methyl-decanoyl-ACP + NAD+  (cytoplasm)
   Genes: AYP72_RS08315

39. 8-methyl-decanoyl-ACPmalonyl-[acyl-carrier-protein] C-acyltransferase (decarboxylating) (3OAS8M10), EC 2.3.1.41
   8-methyl-decanoyl-ACP + H+ + Malonyl-[acyl-carrier protein] -> 10-methyl-3-oxo-dodecanoyl-ACP + acyl carrier protein + CO2  (cytoplasm)
   Genes: AYP72_RS08285 and (AYP72_RS08550 or AYP72_RS08265)

40. 10-methyl-3-oxo-dodecanoyl-ACPNADP+ oxidoreductase (3OAR10M12), EC 1.1.1.100
   10-methyl-3-oxo-dodecanoyl-ACP + H+ + NADPH <-> 10-methyl-3-hydroxy-dodecanoyl-ACP + NADP+  (cytoplasm)
   Genes: AYP72_RS08375 or AYP72_RS02045 or AYP72_RS08280

41. 10-methyl-3-hydroxy-dodecanoyl-ACP hydro-lyase (3HAD10M12), EC 4.2.1.59
   10-methyl-3-hydroxy-dodecanoyl-ACP -> 10-methyl-trans-dodec-2-enoyl-ACP + H2O  (cytoplasm)

42. 10-methyl-trans-dodec-2-enoyl-ACPNAD+ oxidoreductase (A-specific) (EAR10M12x), EC 1.3.1.9
   10-methyl-trans-dodec-2-enoyl-ACP + H+ + NADH -> 10-methyl-dodecanoyl-ACP + NAD+  (cytoplasm)
   Genes: AYP72_RS08315

43. 10-methyl-dodecanoyl-ACPmalonyl-[acyl-carrier-protein] C-acyltransferase (decarboxylating) (3OAS10M12), EC 2.3.1.41
   10-methyl-dodecanoyl-ACP + H+ + Malonyl-[acyl-carrier protein] -> 12-methyl-3-oxo-tetra-decanoyl-ACP + acyl carrier protein + CO2  (cytoplasm)
   Genes: AYP72_RS08285 and (AYP72_RS08265 or AYP72_RS08550)

44. 12-methyl-3-oxo-tetra-decanoyl-ACPNADP+ oxidoreductase (3OAR12M14), EC 1.1.1.100
   12-methyl-3-oxo-tetra-decanoyl-ACP + H+ + NADPH <-> 12-methyl-3-hydroxy-tetra-decanoyl-ACP + NADP+  (cytoplasm)
   Genes: AYP72_RS08280 or AYP72_RS08375 or AYP72_RS02045

45. 12-methyl-3-hydroxy-tetra-decanoyl-ACP hydro-lyase (3HAD12M14), EC 4.2.1.59
   12-methyl-3-hydroxy-tetra-decanoyl-ACP -> 12-methyl-trans-tetra-dec-2-enoyl-ACP + H2O  (cytoplasm)

46. 12-methyl-trans-tetra-dec-2-enoyl-ACPNAD+ oxidoreductase (A-specific) (EAR12M14x), EC 1.3.1.9
   12-methyl-trans-tetra-dec-2-enoyl-ACP + H+ + NADH -> 12-methyl-tetra-decanoyl-ACP + NAD+  (cytoplasm)
   Genes: AYP72_RS08315

47. 12-methyl-tetra-decanoyl-ACPmalonyl-[acyl-carrier-protein] C-acyltransferase (decarboxylating) (3OAS12M14), EC 2.3.1.41
   12-methyl-tetra-decanoyl-ACP + H+ + Malonyl-[acyl-carrier protein] -> 14-methyl-3-oxo-hexa-decanoyl-ACP + acyl carrier protein + CO2  (cytoplasm)
   Genes: AYP72_RS08285 and (AYP72_RS08265 or AYP72_RS08550)

48. 14-methyl-3-oxo-hexa-decanoyl-ACPNADP+ oxidoreductase (3OAR14M16), EC 1.1.1.100
   14-methyl-3-oxo-hexa-decanoyl-ACP + H+ + NADPH <-> 14-methyl-3-hydroxy-hexa-decanoyl-ACP + NADP+  (cytoplasm)
   Genes: AYP72_RS08280 or AYP72_RS02045 or AYP72_RS08375

49. 14-methyl-3-hydroxy-hexa-decanoyl-ACP hydro-lyase (3HAD14M16), EC 4.2.1.59
   14-methyl-3-hydroxy-hexa-decanoyl-ACP -> 14-methyl-trans-hexa-dec-2-enoyl-ACP + H2O  (cytoplasm)

50. 14-methyl-trans-hexa-dec-2-enoyl-ACPNAD+ oxidoreductase (A-specific) (EAR14M16x), EC 1.3.1.9
   14-methyl-trans-hexa-dec-2-enoyl-ACP + H+ + NADH -> 14-methyl-hexa-decanoyl-ACP + NAD+  (cytoplasm)
   Genes: AYP72_RS08315

51. enoyl-[acyl-carrier-protein] reductase (NADH) (n-C10:0) (EAR100x), EC 1.3.1.9
   H+ + NADH + trans-Dec-2-enoyl-[acyl-carrier protein] -> Decanoyl-ACP (n-C10:0ACP) + NAD+  (cytoplasm)
   Genes: AYP72_RS08315

52. 3-oxoacyl-[acyl-carrier-protein] synthase (n-C12:0) (3OAS120), EC 2.3.1.41
   Decanoyl-ACP (n-C10:0ACP) + H+ + Malonyl-[acyl-carrier protein] -> 3-Oxododecanoyl-[acyl-carrier protein] + acyl carrier protein + CO2  (cytoplasm)
   Genes: AYP72_RS08285 and (AYP72_RS08265 or AYP72_RS08550)

53. 3-oxoacyl-[acyl-carrier-protein] reductase (n-C12:0) (3OAR120), EC 1.1.1.100
   3-Oxododecanoyl-[acyl-carrier protein] + H+ + NADPH <-> (R)-3-Hydroxydodecanoyl-[acyl-carrier protein] + NADP+  (cytoplasm)
   Genes: AYP72_RS08280 or AYP72_RS02045 or AYP72_RS08375

54. 10-methyl-trans-undec-2-enoyl-ACPNAD+ oxidoreductase (A-specific) (EAR10M11x), EC 1.3.1.9
   10-methyl-trans-undec-2-enoyl-ACP + H+ + NADH -> 10-methyl-undecanoyl-ACP + NAD+  (cytoplasm)
   Genes: AYP72_RS08315

55. 10-methyl-undecanoyl-ACPmalonyl-[acyl-carrier-protein] C-acyltransferase (decarboxylating) (3OAS10M11), EC 2.3.1.41
   10-methyl-undecanoyl-ACP + H+ + Malonyl-[acyl-carrier protein] -> 12-methyl-3-oxo-tridecanoyl-ACP + acyl carrier protein + CO2  (cytoplasm)
   Genes: AYP72_RS08285 and (AYP72_RS08265 or AYP72_RS08550)

56. 12-methyl-3-oxo-tridecanoyl-ACPNADP+ oxidoreductase (3OAR12M13), EC 1.1.1.100
   12-methyl-3-oxo-tridecanoyl-ACP + H+ + NADPH <-> 12-methyl-3-hydroxy-tridecanoyl-ACP + NADP+  (cytoplasm)
   Genes: AYP72_RS08375 or AYP72_RS02045 or AYP72_RS08280

57. enoyl-[acyl-carrier-protein] reductase (NADH) (n-C12:0) (EAR120x), EC 1.3.1.9
   H+ + NADH + trans-Dodec-2-enoyl-[acyl-carrier protein] -> Dodecanoyl-ACP (n-C12:0ACP) + NAD+  (cytoplasm)
   Genes: AYP72_RS08315

58. 3-oxoacyl-[acyl-carrier-protein] synthase (n-C14:0) (3OAS140), EC 2.3.1.41
   Dodecanoyl-ACP (n-C12:0ACP) + H+ + Malonyl-[acyl-carrier protein] -> 3-Oxotetradecanoyl-[acyl-carrier protein] + acyl carrier protein + CO2  (cytoplasm)
   Genes: (AYP72_RS08265 or AYP72_RS08550) and AYP72_RS08285

59. 3-oxoacyl-[acyl-carrier-protein] reductase (n-C14:0) (3OAR140), EC 1.1.1.100
   3-Oxotetradecanoyl-[acyl-carrier protein] + H+ + NADPH <-> (R)-3-Hydroxytetradecanoyl-[acyl-carrier protein] + NADP+  (cytoplasm)
   Genes: AYP72_RS08280 or AYP72_RS08375 or AYP72_RS02045

60. 12-methyl-trans-tridec-2-enoyl-ACPNAD+ oxidoreductase (A-specific) (EAR12M13x), EC 1.3.1.9
   12-methyl-trans-tridec-2-enoyl-ACP + H+ + NADH -> 12-methyl-tridecanoyl-ACP + NAD+  (cytoplasm)
   Genes: AYP72_RS08315

61. 12-methyl-tridecanoyl-ACPmalonyl-[acyl-carrier-protein] C-acyltransferase (decarboxylating) (3OAS12M13), EC 2.3.1.41
   12-methyl-tridecanoyl-ACP + H+ + Malonyl-[acyl-carrier protein] -> 14-methyl-3-oxo-pentadecanoyl-ACP + acyl carrier protein + CO2  (cytoplasm)
   Genes: (AYP72_RS08265 or AYP72_RS08550) and AYP72_RS08285

62. 14-methyl-3-oxo-pentadecanoyl-ACPNADP+ oxidoreductase (3OAR14M15), EC 1.1.1.100
   14-methyl-3-oxo-pentadecanoyl-ACP + H+ + NADPH <-> 14-methyl-3-hydroxy-pentadecanoyl-ACP + NADP+  (cytoplasm)
   Genes: AYP72_RS02045 or AYP72_RS08375 or AYP72_RS08280

63. enoyl-[acyl-carrier-protein] reductase (NADH) (n-C14:0) (EAR140x), EC 1.3.1.9
   H+ + NADH + trans-Tetradec-2-enoyl-[acyl-carrier protein] -> Myristoyl-ACP (n-C14:0ACP) + NAD+  (cytoplasm)
   Genes: AYP72_RS08315

64. 3-oxoacyl-[acyl-carrier-protein] synthase (n-C16:0) (3OAS160), EC 2.3.1.41
   H+ + Malonyl-[acyl-carrier protein] + Myristoyl-ACP (n-C14:0ACP) -> 3-Oxohexadecanoyl-[acyl-carrier protein] + acyl carrier protein + CO2  (cytoplasm)
   Genes: AYP72_RS08285 and (AYP72_RS08550 or AYP72_RS08265)

65. 3-oxoacyl-[acyl-carrier-protein] reductase (n-C16:0) (3OAR160), EC 1.1.1.100
   3-Oxohexadecanoyl-[acyl-carrier protein] + H+ + NADPH <-> R-3-hydroxypalmitoyl-[acyl-carrier protein] + NADP+  (cytoplasm)
   Genes: AYP72_RS08375 or AYP72_RS02045 or AYP72_RS08280

66. 14-methyl-trans-pentadec-2-enoyl-ACPNAD+ oxidoreductase (A-specific) (EAR14M15x), EC 1.3.1.9
   14-methyl-trans-pentadec-2-enoyl-ACP + H+ + NADH -> 14-methyl-pentadecanoyl-ACP + NAD+  (cytoplasm)
   Genes: AYP72_RS08315

67. enoyl-[acyl-carrier-protein] reductase (NADH) (n-C16:0) (EAR160x), EC 1.3.1.9
   H+ + NADH + trans-Hexadec-2-enoyl-[acyl-carrier protein] -> NAD+ + Palmitoyl-ACP (n-C16:0ACP)  (cytoplasm)
   Genes: AYP72_RS08315

68. 3-oxoacyl-[acyl-carrier-protein] synthase (n-C18:0) (3OAS180), EC 2.3.1.41
   H+ + Malonyl-[acyl-carrier protein] + Palmitoyl-ACP (n-C16:0ACP) -> 3-Oxooctadecanoyl-[acyl-carrier protein] + acyl carrier protein + CO2  (cytoplasm)
   Genes: AYP72_RS08285 and (AYP72_RS08265 or AYP72_RS08550)

69. 3-oxoacyl-[acyl-carrier-protein] reductase (n-C18:0) (3OAR180), EC 1.1.1.100
   3-Oxooctadecanoyl-[acyl-carrier protein] + H+ + NADPH <-> (R)-3-Hydroxyoctadecanoyl-[acyl-carrier protein] + NADP+  (cytoplasm)
   Genes: AYP72_RS02045 or AYP72_RS08375 or AYP72_RS08280

70. enoyl-[acyl-carrier-protein] reductase (NADH) (n-C18:0) (EAR180x), EC 1.3.1.9
   H+ + NADH + trans-octadec-2-enoyl-[acyl-carrier protein] -> NAD+ + Octadecanoyl-ACP (n-C18:0ACP)  (cytoplasm)
   Genes: AYP72_RS08315

71. enoyl-[acyl-carrier-protein] reductase (NADH) (n-C4:0) (EAR40x), EC 1.3.1.9
   But-2-enoyl-[acyl-carrier protein] + H+ + NADH -> Butyryl-ACP (n-C4:0ACP) + NAD+  (cytoplasm)
   Genes: AYP72_RS08315

72. 3-oxoacyl-[acyl-carrier-protein] synthase (n-C6:0) (3OAS60), EC 2.3.1.41
   Butyryl-ACP (n-C4:0ACP) + H+ + Malonyl-[acyl-carrier protein] -> 3-Oxohexanoyl-[acyl-carrier protein] + acyl carrier protein + CO2  (cytoplasm)
   Genes: (AYP72_RS08550 or AYP72_RS08265) and AYP72_RS08285

73. 3-oxoacyl-[acyl-carrier-protein] reductase (n-C6:0) (3OAR60), EC 1.1.1.100
   3-Oxohexanoyl-[acyl-carrier protein] + H+ + NADPH <-> (R)-3-Hydroxyhexanoyl-[acyl-carrier protein] + NADP+  (cytoplasm)
   Genes: AYP72_RS08375 or AYP72_RS02045 or AYP72_RS08280

74. 4-methyl-trans-pent-2-enoyl-ACPNAD+ oxidoreductase (A-specific) (EAR4M5x), EC 1.3.1.9
   4-methyl-trans-pent-2-enoyl-ACP + H+ + NADH -> 4-methyl-pentanoyl-ACP + NAD+  (cytoplasm)
   Genes: AYP72_RS08315

75. 4-methyl-pentanoyl-ACPmalonyl-[acyl-carrier-protein] C-acyltransferase (decarboxylating) (3OAS4M5), EC 2.3.1.41
   4-methyl-pentanoyl-ACP + H+ + Malonyl-[acyl-carrier protein] -> 6-methyl-3-oxo-heptanoyl-ACP + acyl carrier protein + CO2  (cytoplasm)
   Genes: (AYP72_RS08550 or AYP72_RS08265) and AYP72_RS08285

76. 6-methyl-3-oxo-heptanoyl-ACPNADP+ oxidoreductase (3OAR6M7), EC 1.1.1.100
   6-methyl-3-oxo-heptanoyl-ACP + H+ + NADPH <-> 6-methyl-3-hydroxy-heptanoyl-ACP + NADP+  (cytoplasm)
   Genes: AYP72_RS08375 or AYP72_RS02045 or AYP72_RS08280

77. enoyl-[acyl-carrier-protein] reductase (NADH) (n-C6:0) (EAR60x), EC 1.3.1.9
   H+ + NADH + trans-Hex-2-enoyl-[acyl-carrier protein] -> Hexanoyl-ACP (n-C6:0ACP) + NAD+  (cytoplasm)
   Genes: AYP72_RS08315

78. 3-oxoacyl-[acyl-carrier-protein] synthase (n-C8:0) (3OAS80), EC 2.3.1.41
   H+ + Hexanoyl-ACP (n-C6:0ACP) + Malonyl-[acyl-carrier protein] -> 3-Oxooctanoyl-[acyl-carrier protein] + acyl carrier protein + CO2  (cytoplasm)
   Genes: AYP72_RS08285 and (AYP72_RS08265 or AYP72_RS08550)

79. 3-oxoacyl-[acyl-carrier-protein] reductase (n-C8:0) (3OAR80), EC 1.1.1.100
   3-Oxooctanoyl-[acyl-carrier protein] + H+ + NADPH <-> (R)-3-Hydroxyoctanoyl-[acyl-carrier protein] + NADP+  (cytoplasm)
   Genes: AYP72_RS08375 or AYP72_RS02045 or AYP72_RS08280

80. 6-methyl-trans-hept-2-enoyl-ACPNAD+ oxidoreductase (A-specific) (EAR6M7x), EC 1.3.1.9
   6-methyl-trans-hept-2-enoyl-ACP + H+ + NADH -> 6-methyl-heptanoyl-ACP + NAD+  (cytoplasm)
   Genes: AYP72_RS08315

81. 6-methyl-heptanoyl-ACPmalonyl-[acyl-carrier-protein] C-acyltransferase (decarboxylating) (3OAS6M7), EC 2.3.1.41
   6-methyl-heptanoyl-ACP + H+ + Malonyl-[acyl-carrier protein] -> 8-methyl-3-oxo-nonanoyl-ACP + acyl carrier protein + CO2  (cytoplasm)
   Genes: AYP72_RS08285 and (AYP72_RS08550 or AYP72_RS08265)

82. 8-methyl-3-oxo-nonanoyl-ACPNADP+ oxidoreductase (3OAR8M9), EC 1.1.1.100
   8-methyl-3-oxo-nonanoyl-ACP + H+ + NADPH <-> 8-methyl-3-hydroxy-nonanoyl-ACP + NADP+  (cytoplasm)
   Genes: AYP72_RS08375 or AYP72_RS02045 or AYP72_RS08280

83. enoyl-[acyl-carrier-protein] reductase (NADH) (n-C8:0) (EAR80x), EC 1.3.1.9
   H+ + NADH + trans-Oct-2-enoyl-[acyl-carrier protein] -> NAD+ + Octanoyl-ACP (n-C8:0ACP)  (cytoplasm)
   Genes: AYP72_RS08315

84. 3-oxoacyl-[acyl-carrier-protein] synthase (n-C10:0) (3OAS100), EC 2.3.1.41
   H+ + Malonyl-[acyl-carrier protein] + Octanoyl-ACP (n-C8:0ACP) -> 3-Oxodecanoyl-[acyl-carrier protein] + acyl carrier protein + CO2  (cytoplasm)
   Genes: AYP72_RS08285 and (AYP72_RS08265 or AYP72_RS08550)

85. 3-oxoacyl-[acyl-carrier-protein] reductase (n-C10:0) (3OAR100), EC 1.1.1.100
   3-Oxodecanoyl-[acyl-carrier protein] + H+ + NADPH <-> (R)-3-Hydroxydecanoyl-[acyl-carrier protein] + NADP+  (cytoplasm)
   Genes: AYP72_RS02045 or AYP72_RS08375 or AYP72_RS08280

86. 8-methyl-trans-non-2-enoyl-ACPNAD+ oxidoreductase (A-specific) (EAR8M9x), EC 1.3.1.9
   8-methyl-trans-non-2-enoyl-ACP + H+ + NADH -> 8-methyl-nonanoyl-ACP + NAD+  (cytoplasm)
   Genes: AYP72_RS08315

87. 8-methyl-nonanoyl-ACPmalonyl-[acyl-carrier-protein] C-acyltransferase (decarboxylating) (3OAS8M9), EC 2.3.1.41
   8-methyl-nonanoyl-ACP + H+ + Malonyl-[acyl-carrier protein] -> 10-methyl-3-oxo-undecanoyl-ACP + acyl carrier protein + CO2  (cytoplasm)
   Genes: AYP72_RS08285 and (AYP72_RS08550 or AYP72_RS08265)

88. 10-methyl-3-oxo-undecanoyl-ACPNADP+ oxidoreductase (3OAR10M11), EC 1.1.1.100
   10-methyl-3-oxo-undecanoyl-ACP + H+ + NADPH <-> 10-methyl-3-hydroxy-undecanoyl-ACP + NADP+  (cytoplasm)
   Genes: AYP72_RS08280 or AYP72_RS02045 or AYP72_RS08375

89. beta-ketoacyl-ACP synthase (KAS14), EC 2.3.1.41
   Acetyl-ACP + H+ + Malonyl-[acyl-carrier protein] -> acyl carrier protein + Acetoacetyl-ACP + CO2  (cytoplasm)
   Genes: (AYP72_RS08265 or AYP72_RS08550) and AYP72_RS08285

90. 3-oxoacyl-[acyl-carrier-protein] reductase (n-C4:0) (3OAR40), EC 1.1.1.100
   Acetoacetyl-ACP + H+ + NADPH <-> (3R)-3-Hydroxyacyl-[acyl-carrier protein] + NADP+  (cytoplasm)
   Genes: AYP72_RS02045 or AYP72_RS08375 or AYP72_RS08280

Genes: AYP72_RS02045, AYP72_RS08375, AYP72_RS08280, AYP72_RS08285, AYP72_RS08265, AYP72_RS08550, AYP72_RS08315